Pathway: Drug metabolism - other enzymes - Petromyzon marinus (sea lamprey)
KEGG pathway pmrn00983
Organism: Petromyzon marinus (sea lamprey) (Eukaryotes > Animals > other Vertebrates > Jawless fishes)
Projected from a reference pathway through KEGG orthologs, so not all of it need apply to this organism.
Class: Metabolism > Xenobiotics biodegradation and metabolism

[Reactions]
* 5'-Deoxy-5-fluorocytidine => Doxifluridine (JP19/INN). 5'-Deoxy-5-fluorocytidine + H2O <=> 5'-Deoxy-5-fluorouridine + Ammonia (R08221, EC 3.5.4.5). Catalysed by cytidine deaminase: CDA (116943729).
* Doxifluridine (JP19/INN) => Fluorouracil (JP19/USP/INN). 5'-Deoxy-5-fluorouridine + Orthophosphate <=> 5-FU + 5-Deoxyribose-1-phosphate (R08222, EC 2.4.2.4). Catalysed by thymidine phosphorylase: TYMP (116939968).
* Fluorouracil (JP19/USP/INN) => 5,6-Dihydro-5-fluorouracil. 5-FU + NADPH + H+ <=> 5,6-Dihydro-5-fluorouracil + NADP+ (R08226, EC 1.3.1.2). Catalysed by dihydropyrimidine dehydrogenase (NADP+): DPYD (116944958).
* 5,6-Dihydro-5-fluorouracil => alpha-Fluoro-beta-ureidopropionic acid. 5,6-Dihydro-5-fluorouracil + H2O <=> alpha-Fluoro-beta-ureidopropionic acid (R08227, EC 3.5.2.2). Catalysed by dihydropyrimidinase: 116941709.
* alpha-Fluoro-beta-ureidopropionic acid => alpha-Fluoro-beta-alanine. alpha-Fluoro-beta-ureidopropionic acid + H2O <=> alpha-Fluoro-beta-alanine + CO2 + Ammonia (R08228, EC 3.5.1.6). Catalysed by beta-ureidopropionase: UPB1 (116950190).
* Fluorouracil (JP19/USP/INN) <=> 5-Fluorouridine. 5-FU + alpha-D-Ribose 1-phosphate <=> 5-Fluorouridine + Orthophosphate (R08229, EC 2.4.2.3). Catalysed by uridine phosphorylase: 116943723, UPP1 (116946599).
* 5-Fluorouridine => 5-Fluorouridine monophosphate. 5-Fluorouridine + ATP <=> 5-Fluorouridine monophosphate + ADP (R08232, EC 2.7.1.48). Catalysed by uridine kinase: UCKL1 (116942589), UCK2 (116944979).
* 5-Fluorouridine monophosphate => 5-Fluorouridine diphosphate. ATP + 5-Fluorouridine monophosphate <=> ADP + 5-Fluorouridine diphosphate (R11891, EC 2.7.4.14). Catalysed by UMP-CMP kinase: CMPK1 (116942131), 116950302.
* 5-Fluorouridine diphosphate => 5-Fluorodeoxyuridine diphosphate. 5-Fluorodeoxyuridine diphosphate + Thioredoxin disulfide + H2O <=> 5-Fluorouridine diphosphate + Thioredoxin (R11893, EC 1.17.4.1). Catalysed by ribonucleoside-diphosphate reductase subunit M1: RRM1 (116958382); ribonucleoside-diphosphate reductase subunit M2: 116946567.
* 5-Fluorodeoxyuridine diphosphate => 5-Fluorodeoxyuridine triphosphate. ATP + 5-Fluorodeoxyuridine diphosphate <=> ADP + 5-Fluorodeoxyuridine triphosphate (R11895, EC 2.7.4.6). Catalysed by nucleoside-diphosphate kinase: 103091858, 116938091, NME6 (116945460), NME7 (116957151).
* 5-Fluorodeoxyuridine triphosphate => 5-Fluorodeoxyuridine monophosphate. 5-Fluorodeoxyuridine triphosphate + H2O <=> 5-Fluorodeoxyuridine monophosphate + Diphosphate (R11896, EC 3.6.1.23). Catalysed by dUTP diphosphatase: DUT (116955014).
* 5-Fluorodeoxyuridine monophosphate => 5-Fluorodeoxyuridine diphosphate. ATP + 5-Fluorodeoxyuridine monophosphate <=> ADP + 5-Fluorodeoxyuridine diphosphate (R11892, EC 2.7.4.14). Catalysed by UMP-CMP kinase: CMPK1, 116950302.
* 5-Fluorouridine diphosphate => 5-Fluorouridine triphosphate. ATP + 5-Fluorouridine diphosphate <=> ADP + 5-Fluorouridine triphosphate (R11894, EC 2.7.4.6). Catalysed by nucleoside-diphosphate kinase: 103091858, 116938091, NME6, NME7.
* Fluorouracil (JP19/USP/INN) <=> Floxuridine (USP/INN). 5-FU + 2-Deoxy-D-ribose 1-phosphate <=> 5-Fluorodeoxyuridine + Orthophosphate (R08230, EC 2.4.2.4). Catalysed by thymidine phosphorylase: TYMP.
* Floxuridine (USP/INN) => 5-Fluorodeoxyuridine monophosphate. 5-Fluorodeoxyuridine + ATP <=> 5-Fluorodeoxyuridine monophosphate + ADP (R08233, EC 2.7.1.21). Catalysed by thymidine kinase: TK2 (116945773), TK1 (116953293).
* Fluorouracil (JP19/USP/INN) => 5-Fluorouridine monophosphate. 5-FU + 5-Phospho-alpha-D-ribose 1-diphosphate <=> 5-Fluorouridine monophosphate + Diphosphate (R08231, EC 2.4.2.10). Catalysed by uridine monophosphate synthetase: UMPS (116953230).
* Mercaptopurine (INN) => 6-Thiourate. 6-Mercaptopurine + 2 H2O + 2 Oxygen <=> 6-Thiourate + 2 Hydrogen peroxide (R08235, EC 1.17.3.2). Catalysed by xanthine dehydrogenase/oxidase: XDH (116947936), 116953590.
* Mercaptopurine (INN) => 6-Methylmercaptopurine. 6-Mercaptopurine + S-Adenosyl-L-methionine <=> 6-Methylmercaptopurine + S-Adenosyl-L-homocysteine (R08236, EC 2.1.1.67). Catalysed by thiopurine S-methyltransferase: TPMT (116945136).
* 6-Methylmercaptopurine => 6-Methylthiopurine 5'-monophosphate ribonucleotide. 6-Methylmercaptopurine + 5-Phospho-alpha-D-ribose 1-diphosphate <=> 6-Methylthiopurine 5'-monophosphate ribonucleotide + Diphosphate (R08238, EC 2.4.2.8). Catalysed by hypoxanthine phosphoribosyltransferase: HPRT1 (103091678).
* Mercaptopurine (INN) => 6-Thioinosine-5'-monophosphate. 6-Mercaptopurine + 5-Phospho-alpha-D-ribose 1-diphosphate <=> 6-Thioinosine-5'-monophosphate + Diphosphate (R08237, EC 2.4.2.8). Catalysed by hypoxanthine phosphoribosyltransferase: HPRT1.
* 6-Thioinosine-5'-monophosphate => 6-Methylthiopurine 5'-monophosphate ribonucleotide. 6-Thioinosine-5'-monophosphate + S-Adenosyl-L-methionine <=> 6-Methylthiopurine 5'-monophosphate ribonucleotide + S-Adenosyl-L-homocysteine (R08239, EC 2.1.1.67). Catalysed by thiopurine S-methyltransferase: TPMT.
* 6-Thioinosine-5'-monophosphate => 6-Thioxanthine 5'-monophosphate. 6-Thioinosine-5'-monophosphate + NAD+ + H2O <=> 6-Thioxanthine 5'-monophosphate + NADH + H+ (R08240, EC 1.1.1.205). Catalysed by IMP dehydrogenase: 116947556, 116952322.
* 6-Thioxanthine 5'-monophosphate => 6-Thioguanosine monophosphate. 6-Thioxanthine 5'-monophosphate + ATP + L-Glutamine + H2O <=> 6-Thioguanosine monophosphate + AMP + Diphosphate + L-Glutamate (R08244, EC 6.3.5.2). Catalysed by GMP synthase (glutamine-hydrolysing): GMPS (116947026).
* 6-Thioguanosine monophosphate => 6-Methylthioguanosine monophosphate. 6-Thioguanosine monophosphate + S-Adenosyl-L-methionine <=> 6-Methylthioguanosine monophosphate + S-Adenosyl-L-homocysteine (R08246, EC 2.1.1.67). Catalysed by thiopurine S-methyltransferase: TPMT.
* 6-Mercaptopurine ribonucleoside triphosphate => 6-Thioinosine-5'-monophosphate. 6-Mercaptopurine ribonucleoside triphosphate + H2O <=> 6-Thioinosine-5'-monophosphate + Diphosphate (R08243, EC 3.6.1.66). Catalysed by XTP/dITP diphosphohydrolase: ITPA (116957917).
* Tioguanine (INN) => 6-Thioguanosine monophosphate. Thioguanine + 5-Phospho-alpha-D-ribose 1-diphosphate <=> 6-Thioguanosine monophosphate + Diphosphate (R08245, EC 2.4.2.8). Catalysed by hypoxanthine phosphoribosyltransferase: HPRT1.
* Hepatotoxins => R-S-Glutathione. Hepatotoxins + Glutathione <=> R-S-Glutathione (R11905, EC 2.5.1.18). Catalysed by glutathione S-transferase: 116937459, GSTT2B (116939167), 116939816, 116939817, 116941688, MGST3 (116942273), MGST1 (116945602), GSTO1 (116945814), 116947421, 116948110, 116950142, 116957465.
* SN-38 => SN38 glucuronide. SN-38 + UDP-glucuronate <=> SN38 glucuronide + UDP (R08259, EC 2.4.1.17). Catalysed by glucuronosyltransferase: 116944298, 116948781, 116948796, 116948803, 116957477, 116957478, 116957488.
* SN38 glucuronide => SN-38. SN38 glucuronide + H2O <=> SN-38 + D-Glucuronate (R08260, EC 3.2.1.31). Catalysed by beta-glucuronidase: GUSB (116939184).
